Transport, Inner Membrane in Desulfuromonas acetoxidans DSM 684
Subsystem of EMBL GEMs Desulfuromonas acetoxidans DSM 684, a genome-scale metabolic model of Desulfuromonas acetoxidans DSM 684. It holds 114 reactions and 37 genes.
The model file names no subsystems; reactions are grouped by the subsystem or pathway that their identifiers have in BiGG, VMH, KEGG or MetaCyc, so a group may be only a fragment of its pathway.

reaction | equation | compartment | EC | gene rule | PMID
1,2 diacylglycerol transport via flipping (periplasm to cytoplasm, n-C12:0) | 1,2-Diacyl-sn-glycerol (didodecanoyl, n-C12:0) [periplasm] → 1,2-Diacyl-sn-glycerol (didodecanoyl, n-C12:0) [cytosol] | several | - | - | -
1,2 diacylglycerol transport via flipping (periplasm to cytoplasm, n-C14:1) | 1,2-Diacyl-sn-glycerol (ditetradec-7-enoyl, n-C14:1) [periplasm] → 1,2-Diacyl-sn-glycerol (ditetradec-7-enoyl, n-C14:1) [cytosol] | several | - | - | -
2-Acyl-sn-glycero-3-phosphoethanolamine (n-C12:0) transporter via facilitated diffusion (periplasm) | 2-Acyl-sn-glycero-3-phosphoethanolamine (n-C12:0) [periplasm] → 2-Acyl-sn-glycero-3-phosphoethanolamine (n-C12:0) [cytosol] | several | - | - | -
2-Acyl-sn-glycero-3-phosphoethanolamine (n-C14:0) transporter via facilitated diffusion (periplasm) | 2-Acyl-sn-glycero-3-phosphoethanolamine (n-C14:0) [periplasm] → 2-Acyl-sn-glycero-3-phosphoethanolamine (n-C14:0) [cytosol] | several | - | - | -
2-Acyl-sn-glycero-3-phosphoethanolamine (n-C14:1) transporter via facilitated diffusion (periplasm) | 2-Acyl-sn-glycero-3-phosphoethanolamine (n-C14:1) [periplasm] → 2-Acyl-sn-glycero-3-phosphoethanolamine (n-C14:1) [cytosol] | several | - | - | -
2-Acyl-sn-glycero-3-phosphoethanolamine (n-C16:0) transporter via facilitated diffusion (periplasm) | 2-Acyl-sn-glycero-3-phosphoethanolamine (n-C16:0) [periplasm] → 2-Acyl-sn-glycero-3-phosphoethanolamine (n-C16:0) [cytosol] | several | - | - | -
2-Acyl-sn-glycero-3-phosphoethanolamine (n-C16:1) transporter via facilitated diffusion (periplasm) | 2-Acyl-sn-glycero-3-phosphoethanolamine (n-C16:1) [periplasm] → 2-Acyl-sn-glycero-3-phosphoethanolamine (n-C16:1) [cytosol] | several | - | - | -
2-Acyl-sn-glycero-3-phosphoethanolamine (n-C18:0) transporter via facilitated diffusion (periplasm) | 2-Acyl-sn-glycero-3-phosphoethanolamine (n-C18:0) [periplasm] → 2-Acyl-sn-glycero-3-phosphoethanolamine (n-C18:0) [cytosol] | several | - | - | -
2-Acyl-sn-glycero-3-phosphoethanolamine (n-C18:1) transporter via facilitated diffusion (periplasm) | 2-Acyl-sn-glycero-3-phosphoethanolamine (n-C18:1) [periplasm] → 2-Acyl-sn-glycero-3-phosphoethanolamine (n-C18:1) [cytosol] | several | - | - | -
2-Acyl-sn-glycero-3-phosphoglycerol (n-C12:0) transporter via facilitated diffusion (periplasm) | 2-Acyl-sn-glycero-3-phosphoglycerol (n-C12:0) [periplasm] → 2-Acyl-sn-glycero-3-phosphoglycerol (n-C12:0) [cytosol] | several | - | - | -
2-Acyl-sn-glycero-3-phosphoglycerol (n-C14:0) transporter via facilitated diffusion (periplasm) | 2-Acyl-sn-glycero-3-phosphoglycerol (n-C14:0) [periplasm] → 2-Acyl-sn-glycero-3-phosphoglycerol (n-C14:0) [cytosol] | several | - | - | -
2-Acyl-sn-glycero-3-phosphoglycerol (n-C14:1) transporter via facilitated diffusion (periplasm) | 2-Acyl-sn-glycero-3-phosphoglycerol (n-C14:1) [periplasm] → 2-Acyl-sn-glycero-3-phosphoglycerol (n-C14:1) [cytosol] | several | - | - | -
2-Acyl-sn-glycero-3-phosphoglycerol (n-C16:0) transporter via facilitated diffusion (periplasm) | 2-Acyl-sn-glycero-3-phosphoglycerol (n-C16:0) [periplasm] → 2-Acyl-sn-glycero-3-phosphoglycerol (n-C16:0) [cytosol] | several | - | - | -
2-Acyl-sn-glycero-3-phosphoglycerol (n-C16:1) transporter via facilitated diffusion (periplasm) | 2-Acyl-sn-glycero-3-phosphoglycerol (n-C16:1) [periplasm] → 2-Acyl-sn-glycero-3-phosphoglycerol (n-C16:1) [cytosol] | several | - | - | -
2-Acyl-sn-glycero-3-phosphoglycerol (n-C18:0) transporter via facilitated diffusion (periplasm) | 2-Acyl-sn-glycero-3-phosphoglycerol (n-C18:0) [periplasm] → 2-Acyl-sn-glycero-3-phosphoglycerol (n-C18:0) [cytosol] | several | - | - | -
2-Acyl-sn-glycero-3-phosphoglycerol (n-C18:1) transporter via facilitated diffusion (periplasm) | 2-Acyl-sn-glycero-3-phosphoglycerol (n-C18:1) [periplasm] → 2-Acyl-sn-glycero-3-phosphoglycerol (n-C18:1) [cytosol] | several | - | - | -
3,4DHBZ1t LPAREN pp RPAREN | H+ [periplasm] + 3,4-Dihydroxybenzoate [periplasm] ⇌ H+ [cytosol] + 3,4-Dihydroxybenzoate [cytosol] | several | - | WP_005998401.1 | -
H+/Isovalerate symport (periplasm) | H+ [periplasm] + 3-Methylbutanoic acid [periplasm] → H+ [cytosol] + 3-Methylbutanoic acid [cytosol] | several | - | WP_006002840.1 | -
Na+/Isovalerate symport (periplasm) | Sodium [periplasm] + 3-Methylbutanoic acid [periplasm] → Sodium [cytosol] + 3-Methylbutanoic acid [cytosol] | several | - | WP_006002840.1 | -
Acetate reversible transport via proton symport (periplasm) | Acetate [periplasm] + H+ [periplasm] ⇌ Acetate [cytosol] + H+ [cytosol] | several | - | WP_006002840.1 | -
Na+/Acetate symport (periplasm) | Acetate [periplasm] + Sodium [periplasm] ⇌ Acetate [cytosol] + Sodium [cytosol] | several | - | WP_006002836.1 or WP_006002840.1 | -
Adenine transport via proton symport (reversible) (periplasm) | Adenine [periplasm] + H+ [periplasm] ⇌ Adenine [cytosol] + H+ [cytosol] | several | - | WP_006002165.1 | -
D-alanyl-D-alanine (DalaDala) transport via ABC system (periplasm) | ATP [cytosol] + H2O [cytosol] + D-Alanyl-D-alanine [periplasm] → ADP [cytosol] + D-Alanyl-D-alanine [cytosol] + H+ [cytosol] + Phosphate [cytosol] | several | - | WP_005998829.1 and WP_005999119.1 and WP_005999121.1 and WP_006002634.1 and WP_006002636.1 | -
L-asparate transport via proton symport (3 H) (periplasm) | L-Aspartate [periplasm] + 3 H+ [periplasm] → L-Aspartate [cytosol] + 3 H+ [cytosol] | several | - | WP_006002209.1 | -
Butanol transport via proton symport (periplasm) | H+ [periplasm] + Butanol [periplasm] ⇌ H+ [cytosol] + Butanol [cytosol] | several | - | - | -
Butyrate transport via proton symport, reversible (periplasm) | Butyrate (n-C4:0) [periplasm] + H+ [periplasm] ⇌ Butyrate (n-C4:0) [cytosol] + H+ [cytosol] | several | - | WP_006002840.1 | -
Butyrate transport via sodium symport (periplasm) | Butyrate (n-C4:0) [periplasm] + Sodium [periplasm] → Butyrate (n-C4:0) [cytosol] + Sodium [cytosol] | several | - | WP_006002840.1 | -
Benzoate transport in via proton symport (periplasm) | H+ [periplasm] + Benzoate [periplasm] → H+ [cytosol] + Benzoate [cytosol] | several | - | WP_005998401.1 | -
L-Cysteinylglycine (Cys-Gly) transport via ABC system (periplasm) | ATP [cytosol] + H2O [cytosol] + Cys-Gly [periplasm] → ADP [cytosol] + Cys-Gly [cytosol] + H+ [cytosol] + Phosphate [cytosol] | several | - | WP_005998829.1 and WP_005999119.1 and WP_005999121.1 and WP_006002634.1 and WP_006002636.1 | -
Choline transport via proton symport (periplasm) | Choline [periplasm] + H+ [periplasm] → Choline [cytosol] + H+ [cytosol] | several | - | WP_005998015.1 | -
CO2 transporter via diffusion (periplasm) | CO2 [periplasm] ⇌ CO2 [cytosol] | several | - | none (spontaneous) | -
L-carnitine transport via ABC system (periplasm) | ATP [cytosol] + H2O [cytosol] + L-Carnitine [periplasm] → ADP [cytosol] + L-Carnitine [cytosol] + H+ [cytosol] + Phosphate [cytosol] | several | - | WP_005998012.1 and WP_005998013.1 and WP_050769956.1 | -
L-carnitine outward transport (H+ antiport) | L-Carnitine [periplasm] + H+ [periplasm] ⇌ L-Carnitine [cytosol] + H+ [cytosol] | several | - | - | -
D-carnitine transport via ABC system (periplasm) | ATP [cytosol] + H2O [cytosol] + D-Carnitine [periplasm] → ADP [cytosol] + D-Carnitine [cytosol] + H+ [cytosol] + Phosphate [cytosol] | several | - | WP_005998012.1 and WP_005998013.1 and WP_050769956.1 | -
D-carnitine outward transport (H+ antiport) | D-Carnitine [periplasm] + H+ [periplasm] ⇌ D-Carnitine [cytosol] + H+ [cytosol] | several | - | - | -
Cytosine transport in via proton symport (periplasm) | Cytosine [periplasm] + H+ [periplasm] → Cytosine [cytosol] + H+ [cytosol] | several | - | WP_040366872.1 | -
Crotonobetaine transport via ABC system (periplasm) | ATP [cytosol] + H2O [cytosol] + Crotonobetaine [periplasm] → ADP [cytosol] + Crotonobetaine [cytosol] + H+ [cytosol] + Phosphate [cytosol] | several | - | WP_005998012.1 and WP_005998013.1 and WP_050769956.1 | -
Cronobetaine outward transport (H+ antiport) | Crotonobetaine [periplasm] + H+ [periplasm] ⇌ Crotonobetaine [cytosol] + H+ [cytosol] | several | - | - | -
D-alanine transport in via proton symport (periplasm) | D-Alanine [periplasm] + H+ [periplasm] → D-Alanine [cytosol] + H+ [cytosol] | several | - | - | -
Ethanol reversible transport via diffusion (periplasm) | Ethanol [periplasm] ⇌ Ethanol [cytosol] | several | - | none (spontaneous) | -
Iron (II) transport via ABC system (GTP) (periplasm) | GTP [cytosol] + H2O [cytosol] + Fe2+ [periplasm] → Fe2+ [cytosol] + GDP [cytosol] + H+ [cytosol] + Phosphate [cytosol] | several | - | WP_040367608.1 | -
Iron (III) transport via ABC system (GTP) (periplasm) | GTP [cytosol] + H2O [cytosol] + Fe3+ [periplasm] → Fe3+ [cytosol] + GDP [cytosol] + H+ [cytosol] + Phosphate [cytosol] | several | - | WP_040367608.1 | -
Fumarate transport via proton symport (3 H) (periplasm) | Fumarate [periplasm] + 3 H+ [periplasm] → Fumarate [cytosol] + 3 H+ [cytosol] | several | - | WP_006002209.1 | -
Succinate:fumarate antiporter (periplasm) | Succinate [cytosol] + Fumarate [periplasm] ⇌ Fumarate [cytosol] + Succinate [periplasm] | several | - | WP_006002209.1 | -
Succintate transport via proton symport (3 H) (periplasm) | 3 H+ [periplasm] + Succinate [periplasm] → 3 H+ [cytosol] + Succinate [cytosol] | several | - | WP_006002209.1 | -
Sn-glycerol-3-phosphoethanolamine transport via ABC system (periplasm) | ATP [cytosol] + H2O [cytosol] + Sn-Glycero-3-phosphoethanolamine [periplasm] → ADP [cytosol] + Sn-Glycero-3-phosphoethanolamine [cytosol] + H+ [cytosol] + Phosphate [cytosol] | several | - | - | -
Glycerol-3-phosphate : phosphate antiporter (periplasm) | Phosphate [cytosol] + Glycerol 3-phosphate [periplasm] → Glycerol 3-phosphate [cytosol] + Phosphate [periplasm] | several | - | - | -
Glycolate transport via proton symport, reversible (periplasm) | Glycolate [periplasm] + H+ [periplasm] ⇌ Glycolate [cytosol] + H+ [cytosol] | several | - | - | -
Glycolate transport via sodium symport (periplasm) | Glycolate [periplasm] + Sodium [periplasm] → Glycolate [cytosol] + Sodium [cytosol] | several | - | WP_006002836.1 | -
Glycerol transport via channel (periplasm) | Glycerol [cytosol] ⇌ Glycerol [periplasm] | several | - | WP_005998376.1 (can also be spontaneous) | -
H2O transport via diffusion (periplasm) | H2O [periplasm] ⇌ H2O [cytosol] | several | - | none (spontaneous) | -
KDO(2)-lipid IV A transport via ABC system (periplasm) | ATP [cytosol] + H2O [cytosol] + KDO(2)-lipid IV(A) [cytosol] → ADP [cytosol] + H+ [cytosol] + Phosphate [cytosol] + KDO(2)-lipid IV(A) [periplasm] | several | - | WP_005997897.1 or WP_040366429.1 | -
L-lysine transport out via proton antiport (cytoplasm to periplasm) | L-Lysine [cytosol] + H+ [periplasm] → H+ [cytosol] + L-Lysine [periplasm] | several | - | WP_006002946.1 | -
Malate transport via proton symport (3 H) (periplasm) | 3 H+ [periplasm] + L-Malate [periplasm] → 3 H+ [cytosol] + L-Malate [cytosol] | several | - | WP_006002209.1 | -
Methanol reversible transport via diffusion (periplasm) | Methanol [periplasm] ⇌ Methanol [cytosol] | several | - | none (spontaneous) | -
Methanesulfonate transport via ABC system (periplasm) | ATP [cytosol] + H2O [cytosol] + Methanesulfonate [periplasm] → ADP [cytosol] + H+ [cytosol] + Methanesulfonate [cytosol] + Phosphate [cytosol] | several | - | WP_006000817.1 and WP_006001550.1 and WP_006001553.1 | -
Nitrogen exchange, diffusion (periplasm) | Nitrogen [periplasm] ⇌ Nitrogen [cytosol] | several | - | - | -
Ammonium transport out via K+ antiport (periplasm) | Potassium [cytosol] + Ammonium [periplasm] → Ammonium [cytosol] + Potassium [periplasm] | several | - | WP_006001654.1 | -
Nitrate transport in via proton symport (periplasm) | H+ [periplasm] + Nitrate [periplasm] → H+ [cytosol] + Nitrate [cytosol] | several | - | - | -
Oxalate:Formate antiporter (periplasm) | Formate [cytosol] + Oxalate [periplasm] ⇌ Oxalate [cytosol] + Formate [periplasm] | several | - | WP_050770003.1 | -
Phosphatidate transport via ABC system (n-C12:0, periplasm) | ATP [cytosol] + H2O [cytosol] + 1,2-didodecanoyl-sn-glycerol 3-phosphate [cytosol] → ADP [cytosol] + H+ [cytosol] + Phosphate [cytosol] + 1,2-didodecanoyl-sn-glycerol 3-phosphate [periplasm] | several | - | WP_005997897.1 or WP_005997898.1 or WP_040366429.1 | -
Phosphatidate transport via ABC system (n-C14:0, periplasm) | ATP [cytosol] + H2O [cytosol] + 1,2-ditetradecanoyl-sn-glycerol 3-phosphate [cytosol] → ADP [cytosol] + H+ [cytosol] + Phosphate [cytosol] + 1,2-ditetradecanoyl-sn-glycerol 3-phosphate [periplasm] | several | - | WP_005997897.1 or WP_005997898.1 or WP_040366429.1 | -
Phosphatidate transport via ABC system (n-C14:1, periplasm) | ATP [cytosol] + H2O [cytosol] + 1,2-ditetradec-7-enoyl-sn-glycerol 3-phosphate [cytosol] → ADP [cytosol] + H+ [cytosol] + Phosphate [cytosol] + 1,2-ditetradec-7-enoyl-sn-glycerol 3-phosphate [periplasm] | several | - | WP_005997897.1 or WP_005997898.1 or WP_040366429.1 | -
Phosphatidate transport via ABC system (n-C16:0, periplasm) | ATP [cytosol] + H2O [cytosol] + 1,2-dihexadecanoyl-sn-glycerol 3-phosphate [cytosol] → ADP [cytosol] + H+ [cytosol] + Phosphate [cytosol] + 1,2-dihexadecanoyl-sn-glycerol 3-phosphate [periplasm] | several | - | WP_005997897.1 or WP_005997898.1 or WP_040366429.1 | -
Phosphatidate transport via ABC system (n-C16:1, periplasm) | ATP [cytosol] + H2O [cytosol] + 1,2-dihexadec-9-enoyl-sn-glycerol 3-phosphate [cytosol] → ADP [cytosol] + H+ [cytosol] + Phosphate [cytosol] + 1,2-dihexadec-9-enoyl-sn-glycerol 3-phosphate [periplasm] | several | - | WP_005997897.1 or WP_005997898.1 or WP_040366429.1 | -
Phosphatidate transport via ABC system (n-C18:0, periplasm) | ATP [cytosol] + H2O [cytosol] + 1,2-dioctadecanoyl-sn-glycerol 3-phosphate [cytosol] → ADP [cytosol] + H+ [cytosol] + Phosphate [cytosol] + 1,2-dioctadecanoyl-sn-glycerol 3-phosphate [periplasm] | several | - | WP_005997897.1 or WP_005997898.1 or WP_040366429.1 | -
Phosphatidate transport via ABC system (n-C18:1, periplasm) | ATP [cytosol] + H2O [cytosol] + 1,2-dioctadec-11-enoyl-sn-glycerol 3-phosphate [cytosol] → ADP [cytosol] + H+ [cytosol] + Phosphate [cytosol] + 1,2-dioctadec-11-enoyl-sn-glycerol 3-phosphate [periplasm] | several | - | WP_005997897.1 or WP_005997898.1 or WP_040366429.1 | -
Phenylacetic acid transport via sodium symport MSF | Sodium [periplasm] + Phenylacetic acid [periplasm] ⇌ Sodium [cytosol] + Phenylacetic acid [cytosol] | several | - | WP_006002836.1 | -
Phosphatidylethanolamine transport via ABC system (n-C12:0, periplasm) | ATP [cytosol] + H2O [cytosol] + Phosphatidylethanolamine (didodecanoyl, n-C12:0) [cytosol] → ADP [cytosol] + H+ [cytosol] + Phosphate [cytosol] + Phosphatidylethanolamine (didodecanoyl, n-C12:0) [periplasm] | several | - | WP_005997897.1 or WP_005997898.1 or WP_040366429.1 | -
Phosphatidylethanolamine transport via ABC system (n-C14:0, periplasm) | ATP [cytosol] + H2O [cytosol] + Phosphatidylethanolamine (ditetradecanoyl, n-C14:0) [cytosol] → ADP [cytosol] + H+ [cytosol] + Phosphate [cytosol] + Phosphatidylethanolamine (ditetradecanoyl, n-C14:0) [periplasm] | several | - | WP_005997897.1 or WP_005997898.1 or WP_040366429.1 | -
Phosphatidylethanolamine transport via ABC system (n-C14:1, periplasm) | ATP [cytosol] + H2O [cytosol] + Phosphatidylethanolamine (ditetradec-7-enoyl, n-C14:1) [cytosol] → ADP [cytosol] + H+ [cytosol] + Phosphate [cytosol] + Phosphatidylethanolamine (ditetradec-7-enoyl, n-C14:1) [periplasm] | several | - | WP_005997897.1 or WP_005997898.1 or WP_040366429.1 | -
Phosphatidylethanolamine transport via ABC system (n-C16:0, periplasm) | ATP [cytosol] + H2O [cytosol] + Phosphatidylethanolamine (dihexadecanoyl, n-C16:0) [cytosol] → ADP [cytosol] + H+ [cytosol] + Phosphate [cytosol] + Phosphatidylethanolamine (dihexadecanoyl, n-C16:0) [periplasm] | several | - | WP_005997897.1 or WP_005997898.1 or WP_040366429.1 | -
Phosphatidylethanolamine transport via ABC system (n-C16:1, periplasm) | ATP [cytosol] + H2O [cytosol] + Phosphatidylethanolamine (dihexadec-9enoyl, n-C16:1) [cytosol] → ADP [cytosol] + H+ [cytosol] + Phosphate [cytosol] + Phosphatidylethanolamine (dihexadec-9enoyl, n-C16:1) [periplasm] | several | - | WP_005997897.1 or WP_005997898.1 or WP_040366429.1 | -
Phosphatidylethanolamine transport via ABC system (n-C18:0, periplasm) | ATP [cytosol] + H2O [cytosol] + Phosphatidylethanolamine (dioctadecanoyl, n-C18:0) [cytosol] → ADP [cytosol] + H+ [cytosol] + Phosphate [cytosol] + Phosphatidylethanolamine (dioctadecanoyl, n-C18:0) [periplasm] | several | - | WP_005997897.1 or WP_005997898.1 or WP_040366429.1 | -
Phosphatidylethanolamine transport via ABC system (n-C18:1, periplasm) | ATP [cytosol] + H2O [cytosol] + Phosphatidylethanolamine (dioctadec-11-enoyl, n-C18:1) [cytosol] → ADP [cytosol] + H+ [cytosol] + Phosphate [cytosol] + Phosphatidylethanolamine (dioctadec-11-enoyl, n-C18:1) [periplasm] | several | - | WP_005997897.1 or WP_005997898.1 or WP_040366429.1 | -
Phosphatidylglycerol transport via ABC system (n-C12:0, periplasm) | ATP [cytosol] + H2O [cytosol] + Phosphatidylglycerol (didodecanoyl, n-C12:0) [cytosol] → ADP [cytosol] + H+ [cytosol] + Phosphate [cytosol] + Phosphatidylglycerol (didodecanoyl, n-C12:0) [periplasm] | several | - | WP_005997897.1 or WP_005997898.1 or WP_040366429.1 | -
Phosphatidylglycerol transport via ABC system (n-C14:0, periplasm) | ATP [cytosol] + H2O [cytosol] + Phosphatidylglycerol (ditetradecanoyl, n-C14:0) [cytosol] → ADP [cytosol] + H+ [cytosol] + Phosphate [cytosol] + Phosphatidylglycerol (ditetradecanoyl, n-C14:0) [periplasm] | several | - | WP_005997897.1 or WP_005997898.1 or WP_040366429.1 | -
Phosphatidylglycerol transport via ABC system (n-C14:1, periplasm) | ATP [cytosol] + H2O [cytosol] + Phosphatidylglycerol (ditetradec-7-enoyl, n-C14:1) [cytosol] → ADP [cytosol] + H+ [cytosol] + Phosphate [cytosol] + Phosphatidylglycerol (ditetradec-7-enoyl, n-C14:1) [periplasm] | several | - | WP_005997897.1 or WP_005997898.1 or WP_040366429.1 | -
Phosphatidylglycerol transport via ABC system (n-C16:0, periplasm) | ATP [cytosol] + H2O [cytosol] + Phosphatidylglycerol (dihexadecanoyl, n-C16:0) [cytosol] → ADP [cytosol] + H+ [cytosol] + Phosphate [cytosol] + Phosphatidylglycerol (dihexadecanoyl, n-C16:0) [periplasm] | several | - | WP_005997897.1 or WP_005997898.1 or WP_040366429.1 | -
Phosphatidylglycerol transport via ABC system (n-C16:1, periplasm) | ATP [cytosol] + H2O [cytosol] + Phosphatidylglycerol (dihexadec-9-enoyl, n-C16:1) [cytosol] → ADP [cytosol] + H+ [cytosol] + Phosphate [cytosol] + Phosphatidylglycerol (dihexadec-9-enoyl, n-C16:1) [periplasm] | several | - | WP_005997897.1 or WP_005997898.1 or WP_040366429.1 | -
Phosphatidylglycerol transport via ABC system (n-C18:0, periplasm) | ATP [cytosol] + H2O [cytosol] + Phosphatidylglycerol (dioctadecanoyl, n-C18:0) [cytosol] → ADP [cytosol] + H+ [cytosol] + Phosphate [cytosol] + Phosphatidylglycerol (dioctadecanoyl, n-C18:0) [periplasm] | several | - | WP_005997897.1 or WP_005997898.1 or WP_040366429.1 | -
Phosphatidylglycerol transport via ABC system (n-C18:1, periplasm) | ATP [cytosol] + H2O [cytosol] + Phosphatidylglycerol (dioctadec-11-enoyl, n-C18:1) [cytosol] → ADP [cytosol] + H+ [cytosol] + Phosphate [cytosol] + Phosphatidylglycerol (dioctadec-11-enoyl, n-C18:1) [periplasm] | several | - | WP_005997897.1 or WP_005997898.1 or WP_040366429.1 | -
Phosphatidylglycerophosphate transport via ABC system (n-C12:0, periplasm) | ATP [cytosol] + H2O [cytosol] + Phosphatidylglycerophosphate (didodecanoyl, n-C12:0) [cytosol] → ADP [cytosol] + H+ [cytosol] + Phosphate [cytosol] + Phosphatidylglycerophosphate (didodecanoyl, n-C12:0) [periplasm] | several | - | WP_005997897.1 or WP_005997898.1 or WP_040366429.1 | -
Phosphatidylglycerophosphate transport via ABC system (n-C14:0, periplasm) | ATP [cytosol] + H2O [cytosol] + Phosphatidylglycerophosphate (ditetradecanoyl, n-C14:0) [cytosol] → ADP [cytosol] + H+ [cytosol] + Phosphate [cytosol] + Phosphatidylglycerophosphate (ditetradecanoyl, n-C14:0) [periplasm] | several | - | WP_005997897.1 or WP_005997898.1 or WP_040366429.1 | -
Phosphatidylglycerophosphate transport via ABC system (n-C14:1, periplasm) | ATP [cytosol] + H2O [cytosol] + Phosphatidylglycerophosphate (ditetradec-7-enoyl, n-C14:1) [cytosol] → ADP [cytosol] + H+ [cytosol] + Phosphate [cytosol] + Phosphatidylglycerophosphate (ditetradec-7-enoyl, n-C14:1) [periplasm] | several | - | WP_005997897.1 or WP_005997898.1 or WP_040366429.1 | -
Phosphatidylglycerophosphate transport via ABC system (n-C16:0, periplasm) | ATP [cytosol] + H2O [cytosol] + Phosphatidylglycerophosphate (dihexadecanoyl, n-C16:0) [cytosol] → ADP [cytosol] + H+ [cytosol] + Phosphate [cytosol] + Phosphatidylglycerophosphate (dihexadecanoyl, n-C16:0) [periplasm] | several | - | WP_005997897.1 or WP_005997898.1 or WP_040366429.1 | -
Phosphatidylglycerophosphate transport via ABC system (n-C16:1, periplasm) | ATP [cytosol] + H2O [cytosol] + Phosphatidylglycerophosphate (dihexadec-9-enoyl, n-C16:1) [cytosol] → ADP [cytosol] + H+ [cytosol] + Phosphate [cytosol] + Phosphatidylglycerophosphate (dihexadec-9-enoyl, n-C16:1) [periplasm] | several | - | WP_005997897.1 or WP_005997898.1 or WP_040366429.1 | -
Phosphatidylglycerophosphate transport via ABC system (n-C18:0, periplasm) | ATP [cytosol] + H2O [cytosol] + Phosphatidylglycerophosphate (dioctadecanoyl, n-C18:0) [cytosol] → ADP [cytosol] + H+ [cytosol] + Phosphate [cytosol] + Phosphatidylglycerophosphate (dioctadecanoyl, n-C18:0) [periplasm] | several | - | WP_005997897.1 or WP_005997898.1 or WP_040366429.1 | -
Phosphatidylglycerophosphate transport via ABC system (n-C18:1, periplasm) | ATP [cytosol] + H2O [cytosol] + Phosphatidylglycerophosphate (dioctadec-11-enoyl, n-C18:1) [cytosol] → ADP [cytosol] + H+ [cytosol] + Phosphate [cytosol] + Phosphatidylglycerophosphate (dioctadec-11-enoyl, n-C18:1) [periplasm] | several | - | WP_005997897.1 or WP_005997898.1 or WP_040366429.1 | -
Protoheme transport via ABC system (periplasm) | ATP [cytosol] + H2O [cytosol] + Protoheme [cytosol] → ADP [cytosol] + H+ [cytosol] + Phosphate [cytosol] + Protoheme [periplasm] | several | 3.6.3.41 | WP_005999133.1 and WP_005999135.1 and WP_005999137.1 | -
Phosphate transport in via three Na+ symporter (periplasm) | 3 Sodium [periplasm] + Phosphate [periplasm] → 3 Sodium [cytosol] + Phosphate [cytosol] | several | - | WP_005999595.1 | -
Inorganic diphosphatase (one proton translocation) (periplasm) | H2O [cytosol] + Diphosphate [cytosol] → 2 Phosphate [cytosol] + H+ [periplasm] | several | 3.6.1.1 | WP_006001409.1 | -
H+/Propionate symporter (periplasm) | H+ [periplasm] + Propionate (n-C3:0) [periplasm] → H+ [cytosol] + Propionate (n-C3:0) [cytosol] | several | - | WP_006002840.1 | -
Na+/Propionate symporter (periplasm) | Sodium [periplasm] + Propionate (n-C3:0) [periplasm] → Sodium [cytosol] + Propionate (n-C3:0) [cytosol] | several | - | WP_006001600.1 or WP_006002840.1 | -
Propanol transport in via proton symport (periplasm) | H+ [periplasm] + 1-Propanol [periplasm] → H+ [cytosol] + 1-Propanol [cytosol] | several | - | - | -
L-proline transport via ABC system (periplasm) | ATP [cytosol] + H2O [cytosol] + L-Proline [periplasm] → ADP [cytosol] + H+ [cytosol] + Phosphate [cytosol] + L-Proline [cytosol] | several | - | WP_005998012.1 and WP_005998013.1 and WP_050769956.1 | -
L-proline reversible transport via proton symport (periplasm) | H+ [periplasm] + L-Proline [periplasm] ⇌ H+ [cytosol] + L-Proline [cytosol] | several | - | - | -
L-Prolinylglycine (Pro-Gly) transport via ABC system (periplasm) | ATP [cytosol] + H2O [cytosol] + L-Prolinylglycine [periplasm] → ADP [cytosol] + H+ [cytosol] + Phosphate [cytosol] + L-Prolinylglycine [cytosol] | several | - | WP_005998829.1 and WP_005999119.1 and WP_005999121.1 and WP_006002634.1 and WP_006002636.1 | -
Na+/Proline-L symporter (periplasm) | Sodium [periplasm] + L-Proline [periplasm] → Sodium [cytosol] + L-Proline [cytosol] | several | - | WP_006001600.1 | -
Pyruvate reversible transport via proton symport (periplasm) | H+ [periplasm] + Pyruvate [periplasm] ⇌ H+ [cytosol] + Pyruvate [cytosol] | several | - | WP_006002840.1 | -
Pyruvate transport via sodium symport | Sodium [periplasm] + Pyruvate [periplasm] → Sodium [cytosol] + Pyruvate [cytosol] | several | - | WP_006002840.1 | -
Salmochelin S4 transport via ABC system periplasm | ATP [cytosol] + H2O [cytosol] + Salmochelin-S4 [cytosol] → ADP [cytosol] + H+ [cytosol] + Phosphate [cytosol] + Salmochelin-S4 [periplasm] | several | - | WP_005997897.1 | -
D-tartrate transport via proton symport (3 H) (periplasm) | 3 H+ [periplasm] + D-tartrate [periplasm] → 3 H+ [cytosol] + D-tartrate [cytosol] | several | - | WP_006002209.1 | -
UHBZ1t LPAREN pp RPAREN | H+ [periplasm] + 4-Hydroxybenzoate [periplasm] ⇌ 4-Hydroxybenzoate [cytosol] + H+ [cytosol] | several | - | WP_005998401.1 | -
Urea transport via facilitate diffusion (periplasm) | Urea [periplasm] ⇌ Urea [cytosol] | several | - | WP_005998376.1 | -
L-valine reversible transport via proton symport (periplasm) | H+ [periplasm] + L-Valine [periplasm] ⇌ H+ [cytosol] + L-Valine [cytosol] | several | - | - | -
L-cysteine uptake via ABC system (periplasm) | ATP [cytosol] + H2O [cytosol] + L-Cysteine [periplasm] → ADP [cytosol] + L-Cysteine [cytosol] + H+ [cytosol] + Phosphate [cytosol] | several | 3.6.3.21 | - | -
L-cysteine export via facilitated transport | L-Cysteine [cytosol] → L-Cysteine [periplasm] | several | - | WP_006000813.1 | -
Glutathione export via ABC system (cytoplasm to periplasm) | ATP [cytosol] + Reduced glutathione [cytosol] + H2O [cytosol] → ADP [cytosol] + H+ [cytosol] + Phosphate [cytosol] + Reduced glutathione [periplasm] | several | - | WP_005997898.1 | -
Reduced glutathione via ABC system (periplasm) | ATP [cytosol] + H2O [cytosol] + Reduced glutathione [periplasm] → ADP [cytosol] + Reduced glutathione [cytosol] + H+ [cytosol] + Phosphate [cytosol] | several | - | - | -
Indole transport via proton symport, irreversible (periplasm) | H+ [cytosol] + Indole [cytosol] → H+ [periplasm] + Indole [periplasm] | several | - | WP_006000988.1 or (WP_006000985.1 and WP_006000988.1) or (WP_006000985.1 and WP_006000988.1 and WP_006002063.1) | -
Indole transport via proton symport, reversible (periplasm) | H+ [periplasm] + Indole [periplasm] ⇌ H+ [cytosol] + Indole [cytosol] | several | - | - | -
L-threonine efflux transport via proton antiport (periplasm) | L-Threonine [cytosol] + H+ [periplasm] → H+ [cytosol] + L-Threonine [periplasm] | several | - | WP_005998364.1 | -
L-threonine reversible transport via proton symport (periplasm) | H+ [periplasm] + L-Threonine [periplasm] ⇌ H+ [cytosol] + L-Threonine [cytosol] | several | - | - | -